Protein modification > targeting peptide maturation > mitochondrion > IMP inner mitochondrial membrane signal peptidase heterodimer > component IMP1
Punica granatum, MapMan bin assignment (PLAZA 5.0)

Identifier: 18.11.2.1.1
Parent bin: Protein modification > targeting peptide maturation > mitochondrion > IMP inner mitochondrial membrane signal peptidase heterodimer

Genes assigned to this bin (2):
- PGR031G3586
- PGR102G2015
